Organism: Triplophysa tibetana. Proteins placed by automatic annotation (unreviewed entries).

Sub-pathway: S-adenosyl-L-methionine from L-methionine
Step 1 of 1: methionine adenosyltransferase (EC 2.5.1.6). Genes: E1301_Tti000661 (A0A5A9N0Y2), E1301_Tti000555 (A0A5A9N431), E1301_Tti001662 (A0A5A9P5I8)
  L-methionine + ATP + H2O = S-adenosyl-L-methionine + phosphate + diphosphate [RHEA:21080]

Not placed at a step:
Other members. Genes: E1301_Tti012290 (A0A5A9PH29)

Pathway: S-adenosyl-L-methionine biosynthesis (amino-acid biosynthesis) in Triplophysa tibetana.
